Alginate biosynthesis in Actinopolyspora biskrensis

Class: Glycan biosynthesis. Proteins placed by automatic annotation (unreviewed entries).

Other members. Genes: FHR84_002323 (A0A852YZN0)
